Biosynthesis of unsaturated fatty acids in Psychrobacter sp. (strain PRwf-1)
Subsystem of Path2Models BMID000000141787, a genome-scale metabolic model of Psychrobacter sp. (strain PRwf-1). It holds 16 reactions and 14 genes.
The model assigns no subsystems; reactions are grouped by the KEGG pathway of their KEGG reaction, so a group may be only a fragment of its pathway. Arrows are two-way because the pipeline did not curate directions.

1. R07765, EC 1.3.1.93
   H(+) + NADH(2-) + (2E)-Octadecenoyl-[acp] <=> Octadecanoyl-[acyl-carrier protein] + NAD(+)  (intracellular)
   Genes: PsycPRwf_0956

2. Acyl-[acyl-carrier-protein],hydrogen-donor:oxygen oxidoreductase, EC 1.14.19.2
   Oleoyl-[acyl-carrier protein] + 2 H2O + an oxidized electron acceptor <=> Octadecanoyl-[acyl-carrier protein] + AH2 + dioxygen  (intracellular)
   Genes: PsycPRwf_1267

3. steroyl-CoA,hydrogen-donor:oxygen oxidoreductase, EC 1.14.19.1
   2 H(+) + 2 ferrocytochrome b5 + stearoyl-CoA(4-) + dioxygen <=> 2 ferricytochrome b5 + 2 H2O + oleoyl-CoA(4-)  (intracellular)
   Genes: PsycPRwf_1267 or MetaCyc_GHZF_1288_MONOMER

4. Oleoyl-CoA hydrolase, EC 3.1.2.-, 3.1.2.2, 3.1.2.20
   H2O + oleoyl-CoA(4-) <=> H(+) + CoA + oleate  (intracellular)
   Genes: PsycPRwf_0166 or PsycPRwf_0087

5. R07764, EC 4.2.1.134
   H2O + (2E)-Octadecenoyl-[acp] <=> 3-Hydroxyoctadecanoyl-[acp]  (intracellular)
   Genes: PsycPRwf_1794

6. R07763, EC 1.1.1.100
   H(+) + 3-Oxostearoyl-[acp] + NADPH <=> 3-Hydroxyoctadecanoyl-[acp] + NADP(+)  (intracellular)
   Genes: PsycPRwf_0457 or PsycPRwf_1389

7. R07759, EC 1.1.1.-, 1.1.1.211, 1.1.1.330
   H(+) + 3-oxooctadecanoyl-CoA(4-) + NADPH <=> 3-hydroxyoctadecanoyl-CoA(4-) + NADP(+)  (intracellular)
   Genes: PsycPRwf_0457 or PsycPRwf_1389

8. R07760, EC 4.2.1.-, 4.2.1.134, 4.2.1.17, 4.2.1.74
   H2O + trans-2-octadecenoyl-CoA(4-) <=> 3-hydroxyoctadecanoyl-CoA(4-)  (intracellular)

9. R07762, EC 2.3.1.179, 2.3.1.199, 2.3.1.41
   CO(2) + 3-Oxostearoyl-[acp] + holo-[acyl-carrier protein] <=> carboxyacetyl-[acyl-carrier protein] + palmitoyl-[acyl-carrier protein]  (intracellular)
   Genes: PsycPRwf_0208

10. R07951, EC 4.2.1.-
   H2O + (2E,6Z,9Z,12Z,15Z,18Z)-Tetracosahexa-2,6,9,12,15,18-enoyl-CoA <=> (6Z,9Z,12Z,15Z,18Z)-3-Hydroxytetracosapenta-6,9,12,15,18-enoyl-CoA  (intracellular)
   Genes: PsycPRwf_1185 or PsycPRwf_2100

11. Stearoyl-CoA hydrolase, EC 3.1.2.2, 3.1.2.20
   H2O + stearoyl-CoA(4-) <=> H(+) + CoA + stearate  (intracellular)
   Genes: PsycPRwf_0166 or PsycPRwf_0087

12. Palmitoyl-CoA hydrolase, EC 3.1.2.2, 3.1.2.22
   H2O + palmitoyl-CoA <=> H(+) + palmitate + CoA  (intracellular)
   Genes: PsycPRwf_0166 or PsycPRwf_0087 or PsycPRwf_2192 or PsycPRwf_2193 or MetaCyc_GHZF_170_MONOMER

13. R07935, EC 4.2.1.-, 4.2.1.74
   H2O + (2E,6Z,9Z,12Z,15Z,18Z,21Z)-Tetracosahepta-2,6,9,12,15,18,21-enoyl- CoA <=> (6Z,9Z,12Z,15Z,18Z,21Z)-3-Hydroxytetracosahexa-6,9,12,15,18,21- enoyl-CoA  (intracellular)
   Genes: PsycPRwf_1185 or PsycPRwf_2100

14. Icosanoyl-CoA hydrolase, EC 3.1.2.2
   H(+) + CoA + arachidate <=> icosanoyl-CoA(4-) + H2O  (intracellular)
   Genes: MetaCyc_GHZF_170_MONOMER

15. R08179, EC 3.1.2.2
   H(+) + CoA + all-cis-5,8,11,14,17-icosapentaenoate <=> eicosapentaenoyl-CoA + H2O  (intracellular)
   Genes: MetaCyc_GHZF_170_MONOMER

16. R08182, EC 3.1.2.2
   H(+) + CoA + all-cis-icosa-8,11,14-trienoate <=> dihomo γ-linolenoyl-CoA + H2O  (intracellular)
   Genes: MetaCyc_GHZF_170_MONOMER